# Bacterial secretion system - Paraburkholderia caribensis
KEGG pathway bcai03070
Organism: Paraburkholderia caribensis (Prokaryotes > Bacteria > Betaproteobacteria > Paraburkholderia)
Derived from the reference map by orthology, which does not show that the pathway is active here.
Class: Environmental Information Processing > Membrane transport

Genes
* K788_0000167: HlyD family secretion protein [K11003]
* K788_0000165: ABC-type bacteriocin/lantibiotic exporter, containing an N-terminal double-glycine peptidase domain [K11004]
* K788_0002871: Type II secretory pathway, component PulD [K03219]
* K788_0001224: Type III secretion outermembrane pore forming protein [K03219]
* K788_0002874: Type III secretion bridge between inner and outermembrane lipoprotein [K03222]
* K788_0001217: Type III secretion bridge between inner and outermembrane lipoprotein [K03222]
* K788_0002878: Type III secretion inner membrane protein [K03226]
* K788_0001209: Type III secretion inner membrane protein [K03226]
* K788_0001208: Type III secretion inner membrane protein [K03227]
* K788_0001222: Flagellar biosynthesis protein FliR [K03228]
* K788_0002880: Flagellar biosynthesis protein FliR [K03228]
* K788_0002881: Flagellar biosynthesis protein FlhB [K03229]
* K788_0001213: Flagellar biosynthesis protein FlhB [K03229]
* K788_0002882: Flagellar biosynthesis protein FlhA [K03230]
* K788_0001212: Type III secretion inner membrane channel protein [K03230]
* K788_0002883: Flagellum-specific ATP synthase FliI [K03224; EC 7.4.2.8]
* K788_0001220: Flagellum-specific ATP synthase FliI [K03224; EC 7.4.2.8]
* K788_0002877: Type III secretion inner membrane protein [K03225]
* K788_0001210: Type III secretion inner membrane protein [K03225]
* K788_0002876: Type III secretion cytoplasmic protein, YscL [K03223]
* K788_0001219: Type III secretion cytoplasmic protein [K03223]
* K788_0003580: General secretion pathway protein D [K02453]
* K788_0009166: secretion type ii protein [K02453]
* K788_0002109: putative GspD-like secretion system X protein [K02453]
* K788_0003577: General secretion pathway protein C [K02452]
* K788_0003578: General secretion pathway protein F [K02455]
* K788_0002186: putative GspF-like secretion system X protein [K02455]
* K788_0002103: putative GspF-like secretion system X protein [K02455]
* K788_0003575: General secretion pathway protein G [K02456]
* K788_0006920: putative secretion system X protein GspG-like protein [K02456]
* K788_0006919: putative secretion system X protein GspG-like protein [K02456]
* K788_0002185: putative GspG-like secretion system X protein 3 [K02456]
* K788_0002111: putative GspG-like secretion system X protein 2 [K02456]
* K788_0002110: putative GspG-like secretion system X protein [K02456]
* K788_0002102: putative GspG-like secretion system X protein 3 [K02456]
* K788_0003574: General secretion pathway protein H [K02457]
* K788_0003573: General secretion pathway protein I [K02458]
* K788_0003572: General secretion pathway protein J [K02459]
* K788_0003571: General secretion pathway protein K [K02460]
* K788_0003570: General secretion pathway protein L [K02461]
* K788_0003569: General secretion pathway protein M [K02462]
* K788_0003579: type II secretion system protein E (GspE) [K02454; EC 7.4.2.8]
* K788_0002187: putative GspE-like secretion system X protein [K02454; EC 7.4.2.8]
* K788_0002104: putative GspE-like secretion system X protein [K02454; EC 7.4.2.8]
* K788_0004828: Protein-export membrane protein SecD [K03072]
* K788_0004827: Protein-export membrane protein SecF [K03074]
* K788_0007704: Preprotein translocase subunit SecE [K03073]
* K788_0008179: Preprotein translocase subunit SecG [K03075]
* K788_0007738: protein translocase subunit secY/sec61 alpha [K03076]
* K788_0004829: Preprotein translocase subunit YajC [K03210]
* K788_0003545: Inner membrane protein translocase component YidC, long form [K03217]
* K788_0006824: Protein export cytoplasm protein SecA ATPase RNA helicase [K03070; EC 7.4.2.8]
* K788_0004030: Signal recognition particle receptor protein FtsY [K03110]
* K788_0004074: Protein export cytoplasm chaperone protein [K03071]
* K788_0006847: signal recognition particle subunit FFH/SRP54 (srp54) [K03106; EC 3.6.5.4]
* K788_0002613: Twin-arginine translocation protein TatA [K03116]
* K788_0001359: Twin-arginine translocation protein TatA [K03116]
* K788_0001349: Twin-arginine translocation protein TatA [K03116]
* K788_00013580: translocase [K03117]
* K788_00007175: twin arginine-targeting protein translocase TatB [K03117]
* K788_00013585: twin-arginine protein translocation system subunit TatC [K03118]
* K788_0001353: Twin-arginine translocation protein TatC [K03118]
* K788_0000674: type vi secretion system vgr family protein [K11904]
* K788_0000124: type vi secretion system vgr family protein [K11904]
* K788_0000806: VgrG protein [K11904]
* K788_0001624: VgrG protein [K11904]
* K788_00037420: Rhs element Vgr protein [K11904]
* K788_0001116: VgrG protein [K11904]
* K788_0003094: VgrG protein [K11904]
* K788_0006141: type vi secretion system vgr family protein, vgrG protein [K11904]
* K788_0002493: putative protein ImpD [K11903]
* K788_0004574: putative cytoplasmic protein USSDB7A [K11903]
* K788_0003101: putative protein ImpD [K11903]
* K788_0000930: putative cytoplasmic protein USSDB7A [K11903]
* K788_0003272: putative cytoplasmic protein [K11903]
* K788_0007917: putative protein ImpD [K11903]
* K788_0002320: putative protein ImpD [K11903]
* K788_0006664: putative cytoplasmic protein USSDB7A [K11903]
* K788_0002728: putative cytoplasmic protein USSDB7A [K11903]
* K788_0005939: Hemolysin-coregulated protein (uncharacterized) [K11903]
* K788_0000278: putative cytoplasmic protein USSDB7A [K11903]
* K788_0002492: Type VI secretion lipoprotein/VasD [K11906]
* K788_0007921: Type VI secretion lipoprotein/VasD [K11906]
* K788_0002489: IcmF-related protein [K11891]
* K788_0007909: IcmF-related protein [K11891]
* K788_0003090: IcmF-related protein [K11891]
* K788_0002490: Outer membrane protein containing ImpK/VasF, OmpA/MotB domain [K11892]
* K788_0007924: putative transmembrane protein [K11892]
* K788_0003091: Outer membrane protein containing ImpK/VasF, OmpA/MotB domain [K11892]
* K788_0002498: ClpB protein [K11907]
* K788_0007913: ClpB protein [K11907]
* K788_0003096: ClpB protein [K11907]
